One subsystem of EMBL GEMs Dysgonomonas gadei ATCC BAA 286, a genome-scale metabolic model of Dysgonomonas gadei ATCC BAA 286: 3 reactions and 4 genes.
The model file names no subsystems; reactions are grouped by the subsystem or pathway that their identifiers have in BiGG, VMH, KEGG or MetaCyc, so a group may be only a fragment of its pathway.

- H+ [periplasm] + 3 Hydroxyphenylacetic acid [periplasm] => H+ [cytosol] + 3 Hydroxyphenylacetic acid [cytosol]. HPA permease, encoded by WP_006797843.1.
- H+ + NADH + O2 + 3 Hydroxyphenylacetic acid => H2O + NAD+ + 3-4-Dihydroxyphenylacetate in the cytosol. HPA monooxygenase (EC 1.14.14.9), encoded by WP_006800167.1 and WP_006800170.1.
- Phenylacetic acid [extracellular space] <=> Phenylacetic acid [periplasm]. Phenylacetic acid transport via outer membrane porin, encoded by WP_006798772.1.

Genes: WP_006797843.1, WP_006800167.1, WP_006800170.1, WP_006798772.1

Subsystem: Aromatic Acid Breakdown